Organism: Mus musculus

Inferred computationally, by protein orthology, from the curated human pathway; names of forms and residue numbers follow that pathway's proteins.

Steps in order:

1. Formation of eEF1B complex
Reaction: EEF1D + EEF1G + EEF1B2 => eEF1B complex
Location: cytosol
Where:
  eEF1B complex = complex of EEF1D, EEF1G, EEF1B2
References, PMID: 20964681
Next: step 2

2. Regeneration of eEF1A:GTP by eEF1B activity
Reaction: eEF1A:GDP + eEF1B complex + GTP => eEF1B:GDP exchange complex + eEF1A:GTP
Location: cytosol
Catalysed by: eEF1B complex, guanyl-nucleotide exchange factor activity
Where:
  eEF1A:GDP = complex of GDP, EEF1A1
  eEF1B:GDP exchange complex = complex of eEF1B complex, GDP
  eEF1A:GTP = complex of EEF1A1, GTP
References, PMID: 10368288, 2207149, 3276514

Members (sub-pathways included) (5): Eef1a1, Eef1b2, Eef1d, Eef1g, Eef2

Name of the pathway: Eukaryotic Translation Elongation
Reactome R-MMU-156842; GO: translational elongation (GO:0006414)

Part of: Translation
Child pathways:
- Peptide chain elongation

References, PMID: 15189156, 9265629